A KEGG organism pathway
Organism: Rhizobium jaguaris (Prokaryotes > Bacteria > Alphaproteobacteria > Rhizobium)
Derived from the reference map by orthology, which does not show that the pathway is active here.

[Genes]
  CCGE525_25220: formylglycine-generating enzyme family protein [K13444; EC 1.8.3.7]
  CCGE525_31710: formylglycine-generating enzyme family protein [K13444; EC 1.8.3.7]
  CCGE525_06205: DUF1211 domain-containing protein [K24915]
  CCGE525_28150: DUF1211 domain-containing protein [K24915]
  CCGE525_01800: beta-N-acetylhexosaminidase [K12373; EC 3.2.1.52]
  CCGE525_11445: glycoside hydrolase family 2 protein [K01192; EC 3.2.1.25]
  CCGE525_30775: glycoside hydrolase family 2 protein [K01192; EC 3.2.1.25]

The pathway described above: Lysosome - Rhizobium jaguaris
KEGG pathway rjg04142
Class: Cellular Processes > Transport and catabolism
